Pathway: Steroid biosynthesis - Salegentibacter mishustinae
KEGG pathway smis00100
Organism: Salegentibacter mishustinae (Prokaryotes > Bacteria > Bacteroidota > Salegentibacter)
Derived from the reference map by orthology, which does not show that the pathway is active here.
Class: Metabolism > Lipid metabolism

[Reactions]
Delta7-Avenasterol => 5-Dehydroavenasterol. Delta7-Avenasterol + 2 Ferrocytochrome b5 + Oxygen + 2 H+ <=> 5-Dehydroavenasterol + 2 Ferricytochrome b5 + 2 H2O (R07486, EC 1.14.19.20). Catalysed by Delta7-sterol 5-desaturase: LDL76_08025.
Episterol => 5-Dehydroepisterol. Episterol + 2 Ferrocytochrome b5 + Oxygen + 2 H+ <=> 5-Dehydroepisterol + 2 Ferricytochrome b5 + 2 H2O (R07491, EC 1.14.19.20). Catalysed by Delta7-sterol 5-desaturase: LDL76_08025.
Lathosterol => 7-Dehydrocholesterol. Lathosterol + 2 Ferrocytochrome b5 + Oxygen + 2 H+ <=> 7-Dehydrocholesterol + 2 Ferricytochrome b5 + 2 H2O (R07215, EC 1.14.19.20). Catalysed by Delta7-sterol 5-desaturase: LDL76_08025.
Episterol => 5,7,24(28)-Ergostatrienol. Episterol + 2 Ferrocytochrome b5 + Oxygen + 2 H+ <=> 5,7,24(28)-Ergostatrienol + 2 Ferricytochrome b5 + 2 H2O (R07505). Catalysed by Delta7-sterol 5-desaturase: LDL76_08025.
